# Vesicle trafficking > multi-pathway trafficking regulation > clathrin coated vesicle (CCV) machinery > CCV accessory factor activities > regulatory protein (MTV1)

Organism: Lotus japonicus
Source: MapMan bin assignment (MapMan store resource 543)

Genes assigned to this bin (1):
- lotjagi3g1v0368300

Identifier: 22.5.1.8.3
Parent bin: Vesicle trafficking > multi-pathway trafficking regulation > clathrin coated vesicle (CCV) machinery > CCV accessory factor activities
